Organism: Amphilophus citrinellus. Proteins placed by automatic annotation (unreviewed entries).

Member: long-chain-acyl-CoA dehydrogenase (EC 1.3.8.8). Genes: ENSACIG00000024075.1 (A0A3Q0T4N2)
  hexanoyl-CoA + oxidized [electron-transfer flavoprotein] + H(+) = (2E)-hexenoyl-CoA + reduced [electron-transfer flavoprotein] [RHEA:43464]
  oxidized [electron-transfer flavoprotein] + hexadecanoyl-CoA + H(+) = (2E)-hexadecenoyl-CoA + reduced [electron-transfer flavoprotein] [RHEA:43448]
  tetradecanoyl-CoA + oxidized [electron-transfer flavoprotein] + H(+) = (2E)-tetradecenoyl-CoA + reduced [electron-transfer flavoprotein] [RHEA:47316]
  dodecanoyl-CoA + oxidized [electron-transfer flavoprotein] + H(+) = (2E)-dodecenoyl-CoA + reduced [electron-transfer flavoprotein] [RHEA:47296]
  decanoyl-CoA + oxidized [electron-transfer flavoprotein] + H(+) = (2E)-decenoyl-CoA + reduced [electron-transfer flavoprotein] [RHEA:48176]
  octanoyl-CoA + oxidized [electron-transfer flavoprotein] + H(+) = (2E)-octenoyl-CoA + reduced [electron-transfer flavoprotein] [RHEA:48180]
  a long-chain 2,3-saturated fatty acyl-CoA + oxidized [electron-transfer flavoprotein] + H(+) = a long-chain (2E)-enoyl-CoA + reduced [electron-transfer flavoprotein] [RHEA:17721]
  octadecanoyl-CoA + oxidized [electron-transfer flavoprotein] + H(+) = (2E)-octadecenoyl-CoA + reduced [electron-transfer flavoprotein] [RHEA:47240]
  eicosanoyl-CoA + oxidized [electron-transfer flavoprotein] + H(+) = (2E)-eicosenoyl-CoA + reduced [electron-transfer flavoprotein] [RHEA:47236]
  oxidized [electron-transfer flavoprotein] + (9Z)-octadecenoyl-CoA + H(+) = (2E,9Z)-octadecadienoyl-CoA + reduced [electron-transfer flavoprotein] [RHEA:47300]
  docosanoyl-CoA + oxidized [electron-transfer flavoprotein] + H(+) = (2E)-docosenoyl-CoA + reduced [electron-transfer flavoprotein] [RHEA:47228]
  (5Z)-tetradecenoyl-CoA + oxidized [electron-transfer flavoprotein] + H(+) = (2E,5Z)-tetradecadienoyl-CoA + reduced [electron-transfer flavoprotein] [RHEA:47448]
  tetracosanoyl-CoA + oxidized [electron-transfer flavoprotein] + H(+) = (2E)-tetracosenoyl-CoA + reduced [electron-transfer flavoprotein] [RHEA:47232]
Member: medium-chain acyl-CoA dehydrogenase (EC 1.3.8.7). Genes: ENSACIG00000016769.1 (A0A3Q0SG06)
  hexanoyl-CoA + oxidized [electron-transfer flavoprotein] + H(+) = (2E)-hexenoyl-CoA + reduced [electron-transfer flavoprotein] [RHEA:43464]
  tetradecanoyl-CoA + oxidized [electron-transfer flavoprotein] + H(+) = (2E)-tetradecenoyl-CoA + reduced [electron-transfer flavoprotein] [RHEA:47316]
  oxidized [electron-transfer flavoprotein] + hexadecanoyl-CoA + H(+) = (2E)-hexadecenoyl-CoA + reduced [electron-transfer flavoprotein] [RHEA:43448]
  dodecanoyl-CoA + oxidized [electron-transfer flavoprotein] + H(+) = (2E)-dodecenoyl-CoA + reduced [electron-transfer flavoprotein] [RHEA:47296]
  a medium-chain 2,3-saturated fatty acyl-CoA + oxidized [electron-transfer flavoprotein] + H(+) = a medium-chain (2E)-enoyl-CoA + reduced [electron-transfer flavoprotein] [RHEA:14477]
  pentanoyl-CoA + oxidized [electron-transfer flavoprotein] + H(+) = (2E)-pentenoyl-CoA + reduced [electron-transfer flavoprotein] [RHEA:43456]
  decanoyl-CoA + oxidized [electron-transfer flavoprotein] + H(+) = (2E)-decenoyl-CoA + reduced [electron-transfer flavoprotein] [RHEA:48176]
  octanoyl-CoA + oxidized [electron-transfer flavoprotein] + H(+) = (2E)-octenoyl-CoA + reduced [electron-transfer flavoprotein] [RHEA:48180]

Pathway: mitochondrial fatty acid beta-oxidation (lipid metabolism) in Amphilophus citrinellus.
